RNA polymerase - Actinoallomurus sp. NBC_01490
KEGG pathway actq03020
Organism: Actinoallomurus sp. NBC_01490 (Prokaryotes > Bacteria > Actinomycetota > Actinoallomurus)
Genes are placed on KEGG's reference pathway by orthology. The organism may not use every step.
Class: Genetic Information Processing > Transcription

## Genes
- rpoB (OG417_05430): DNA-directed RNA polymerase subunit beta [K03043; EC 2.7.7.6]
- OG417_05435: DNA-directed RNA polymerase subunit beta' [K03046; EC 2.7.7.6]
- OG417_05625: DNA-directed RNA polymerase subunit alpha [K03040; EC 2.7.7.6]
- rpoZ (OG417_19855): DNA-directed RNA polymerase subunit omega [K03060; EC 2.7.7.6]
